Purine metabolism - Anaerocolumna sedimenticola
KEGG pathway anr00230
Organism: Anaerocolumna sedimenticola (Prokaryotes > Bacteria > Clostridia > Anaerocolumna)
Projected from a reference pathway through KEGG orthologs, so not all of it need apply to this organism.
Class: Metabolism > Nucleotide metabolism

De novo purine biosynthesis, PRPP + glutamine => IMP (module M00048, partly present)
1. 5-Phospho-alpha-D-ribose 1-diphosphate + L-Glutamine => 5-Phosphoribosylamine. 5-Phosphoribosylamine + Diphosphate + L-Glutamate <=> L-Glutamine + 5-Phospho-alpha-D-ribose 1-diphosphate + H2O (R01072, EC 2.4.2.14). Catalysed by amidophosphoribosyltransferase: Ana3638_01560.
2. 5-Phosphoribosylamine => 5'-Phosphoribosylglycinamide. ATP + 5-Phosphoribosylamine + Glycine <=> ADP + Orthophosphate + 5'-Phosphoribosylglycinamide (R04144, EC 6.3.4.13). Catalysed by phosphoribosylamine---glycine ligase: purD (Ana3638_10620).
3. 5'-Phosphoribosylglycinamide => 5'-Phosphoribosyl-N-formylglycinamide. 10-Formyltetrahydrofolate + 5'-Phosphoribosylglycinamide <=> Tetrahydrofolate + 5'-Phosphoribosyl-N-formylglycinamide (R04325, EC 2.1.2.2). Catalysed by phosphoribosylglycinamide formyltransferase 1: Ana3638_10615.
4. 5'-Phosphoribosyl-N-formylglycinamide => 2-(Formamido)-N1-(5'-phosphoribosyl)acetamidine. ATP + 5'-Phosphoribosyl-N-formylglycinamide + L-Glutamine + H2O <=> ADP + Orthophosphate + 2-(Formamido)-N1-(5'-phosphoribosyl)acetamidine + L-Glutamate (R04463, EC 6.3.5.3). Catalysed by phosphoribosylformylglycinamidine synthase: Ana3638_21305.
5. 2-(Formamido)-N1-(5'-phosphoribosyl)acetamidine => Aminoimidazole ribotide. ATP + 2-(Formamido)-N1-(5'-phosphoribosyl)acetamidine <=> ADP + Orthophosphate + Aminoimidazole ribotide (R04208, EC 6.3.3.1). Catalysed by phosphoribosylformylglycinamidine cyclo-ligase: Ana3638_10610.
6. Aminoimidazole ribotide => 5-Carboxyamino-1-(5-phospho-D-ribosyl)imidazole. Reaction R07404. No gene is listed for this step.
7. 5-Carboxyamino-1-(5-phospho-D-ribosyl)imidazole <=> 1-(5-Phospho-D-ribosyl)-5-amino-4-imidazolecarboxylate (R07405, EC 5.4.99.18). Catalysed by 5-(carboxyamino)imidazole ribonucleotide mutase: purE (Ana3638_10605).
8. 1-(5-Phospho-D-ribosyl)-5-amino-4-imidazolecarboxylate <=> 1-(5'-Phosphoribosyl)-5-amino-4-(N-succinocarboxamide)-imidazole. ATP + 1-(5-Phospho-D-ribosyl)-5-amino-4-imidazolecarboxylate + L-Aspartate <=> ADP + Orthophosphate + 1-(5'-Phosphoribosyl)-5-amino-4-(N-succinocarboxamide)-imidazole (R04591, EC 6.3.2.6). Catalysed by phosphoribosylaminoimidazole-succinocarboxamide synthase: Ana3638_01565.
9. 1-(5'-Phosphoribosyl)-5-amino-4-(N-succinocarboxamide)-imidazole <=> 1-(5'-Phosphoribosyl)-5-amino-4-imidazolecarboxamide. 1-(5'-Phosphoribosyl)-5-amino-4-(N-succinocarboxamide)-imidazole <=> Fumarate + 1-(5'-Phosphoribosyl)-5-amino-4-imidazolecarboxamide (R04559, EC 4.3.2.2). Catalysed by adenylosuccinate lyase: Ana3638_01555.
10. 1-(5'-Phosphoribosyl)-5-amino-4-imidazolecarboxamide => 1-(5'-Phosphoribosyl)-5-formamido-4-imidazolecarboxamide. 10-Formyltetrahydrofolate + 1-(5'-Phosphoribosyl)-5-amino-4-imidazolecarboxamide <=> Tetrahydrofolate + 1-(5'-Phosphoribosyl)-5-formamido-4-imidazolecarboxamide (R04560, EC 2.1.2.3). Catalysed by phosphoribosylaminoimidazolecarboxamide formyltransferase / IMP cyclohydrolase: purH (Ana3638_01760).
11. 1-(5'-Phosphoribosyl)-5-formamido-4-imidazolecarboxamide <=> IMP. IMP + H2O <=> 1-(5'-Phosphoribosyl)-5-formamido-4-imidazolecarboxamide (R01127, EC 3.5.4.10). Catalysed by phosphoribosylaminoimidazolecarboxamide formyltransferase / IMP cyclohydrolase: purH.

Guanine ribonucleotide biosynthesis, IMP => GDP,GTP (module M00050, partly present)
1. IMP => Xanthosine 5'-phosphate. IMP + NAD+ + H2O <=> Xanthosine 5'-phosphate + NADH + H+ (R01130, EC 1.1.1.205). Catalysed by IMP dehydrogenase: guaB (Ana3638_01815).
2. Xanthosine 5'-phosphate => GMP. ATP + Xanthosine 5'-phosphate + Ammonia <=> AMP + Diphosphate + GMP (R01230, EC 6.3.5.2). Catalysed by GMP synthase (glutamine-hydrolysing): guaA (Ana3638_07550). Alternatively: ATP + Xanthosine 5'-phosphate + L-Glutamine + H2O <=> AMP + Diphosphate + GMP + L-Glutamate (R01231, EC 6.3.5.2). Catalysed by GMP synthase (glutamine-hydrolysing): guaA.
3. GMP <=> GDP. ATP + GMP <=> ADP + GDP (R00332, EC 2.7.4.8). Catalysed by guanylate kinase: Ana3638_05675.
4. GDP <=> GTP. Reaction R00330. No gene is listed for this step.

Adenine ribonucleotide degradation, AMP => Urate (module M00958, partly present)
1. AMP => IMP. Reaction R00181. No gene is listed for this step.
2. IMP => Inosine. IMP + H2O <=> Inosine + Orthophosphate (R01126, EC 3.1.3.5). Catalysed by 5'/3'-nucleotidase: surE (Ana3638_06035).
3. From the substrate of step 1: AMP => Adenosine. AMP + H2O <=> Adenosine + Orthophosphate (R00183, EC 3.1.3.5). Catalysed by 5'/3'-nucleotidase: surE.
4. Adenosine => Inosine. Adenosine + H2O <=> Inosine + Ammonia (R01560, EC 3.5.4.4). Catalysed by purine-nucleoside/S-methyl-5'-thioadenosine phosphorylase / adenosine deaminase: pgeF (Ana3638_16710).
5. Inosine <=> Hypoxanthine. Inosine + Orthophosphate <=> Hypoxanthine + alpha-D-Ribose 1-phosphate (R01863, EC 2.4.2.1). Catalysed by purine-nucleoside phosphorylase: Ana3638_17820; purine-nucleoside phosphorylase: deoD (Ana3638_07635); purine-nucleoside/S-methyl-5'-thioadenosine phosphorylase / adenosine deaminase: pgeF.
6. Hypoxanthine => Xanthine. Reaction R01768 or R01769. No gene is listed for this step.
7. Xanthine => Urate. Reaction R02103 or R02107. No gene is listed for this step.

Adenine ribonucleotide biosynthesis, IMP => ADP,ATP (module M00049, partly present)
1. IMP => N6-(1,2-Dicarboxyethyl)-AMP. GTP + IMP + L-Aspartate <=> GDP + Orthophosphate + N6-(1,2-Dicarboxyethyl)-AMP (R01135, EC 6.3.4.4). Catalysed by adenylosuccinate synthase: Ana3638_01235.
2. N6-(1,2-Dicarboxyethyl)-AMP => AMP. N6-(1,2-Dicarboxyethyl)-AMP <=> Fumarate + AMP (R01083, EC 4.3.2.2). Catalysed by adenylosuccinate lyase: Ana3638_01555.
3. AMP <=> ADP. Reaction R00127 or R00333. No gene is listed for this step.
4. ADP <=> ATP. Reaction R00331. No gene is listed for this step.

Guanine ribonucleotide degradation, GMP => Urate (module M00959, partly present)
1. GMP => Guanosine. GMP + H2O <=> Guanosine + Orthophosphate (R01227, EC 3.1.3.5). Catalysed by 5'/3'-nucleotidase: surE.
2. Guanosine <=> Guanine. Guanosine + Orthophosphate <=> Guanine + alpha-D-Ribose 1-phosphate (R02147, EC 2.4.2.1). Catalysed by purine-nucleoside phosphorylase: Ana3638_17820; purine-nucleoside phosphorylase: deoD; purine-nucleoside/S-methyl-5'-thioadenosine phosphorylase / adenosine deaminase: pgeF.
3. Guanine => Xanthine. Reaction R01676. No gene is listed for this step.
4. Xanthine => Urate. Reaction R02103 or R02107. No gene is listed for this step.

Further reactions
- D-Ribose 5-phosphate => 5-Phospho-alpha-D-ribose 1-diphosphate. ATP + D-Ribose 5-phosphate <=> AMP + 5-Phospho-alpha-D-ribose 1-diphosphate (R01049, EC 2.7.6.1). Catalysed by ribose-phosphate pyrophosphokinase: prs (Ana3638_06545), prs (Ana3638_16715).
- 1-(5'-Phosphoribosyl)-5-amino-4-imidazolecarboxamide <=> 5-Amino-4-imidazolecarboxyamide. 1-(5'-Phosphoribosyl)-5-amino-4-imidazolecarboxamide + Diphosphate <=> 5-Amino-4-imidazolecarboxyamide + 5-Phospho-alpha-D-ribose 1-diphosphate (R04378, EC 2.4.2.7). Catalysed by adenine phosphoribosyltransferase: Ana3638_10785.
- Hypoxanthine => IMP. IMP + Diphosphate <=> Hypoxanthine + 5-Phospho-alpha-D-ribose 1-diphosphate (R01132, EC 2.4.2.8). Catalysed by hypoxanthine phosphoribosyltransferase: hpt (Ana3638_06695).
- Adenine <=> Deoxyadenosine. Deoxyadenosine + Orthophosphate <=> Adenine + 2-Deoxy-D-ribose 1-phosphate (R02557, EC 2.4.2.1). Catalysed by purine-nucleoside phosphorylase: Ana3638_17820; purine-nucleoside phosphorylase: deoD.
- dAMP <=> Deoxyadenosine. dAMP + H2O <=> Deoxyadenosine + Orthophosphate (R02088, EC 3.1.3.5, 3.1.3.89). Catalysed by 5'/3'-nucleotidase: surE; 5'-deoxynucleotidase: Ana3638_07525.
- Deoxyinosine <=> Hypoxanthine. Deoxyinosine + Orthophosphate <=> Hypoxanthine + 2-Deoxy-D-ribose 1-phosphate (R02748, EC 2.4.2.1). Catalysed by purine-nucleoside phosphorylase: Ana3638_17820; purine-nucleoside phosphorylase: deoD.
- AMP <=> Adenine. AMP + Diphosphate <=> Adenine + 5-Phospho-alpha-D-ribose 1-diphosphate (R00190, EC 2.4.2.7). Catalysed by adenine phosphoribosyltransferase: Ana3638_10785.
- Adenosine <=> Adenine. Adenosine + Orthophosphate <=> Adenine + alpha-D-Ribose 1-phosphate (R01561, EC 2.4.2.1). Catalysed by purine-nucleoside phosphorylase: Ana3638_17820; purine-nucleoside phosphorylase: deoD; purine-nucleoside/S-methyl-5'-thioadenosine phosphorylase / adenosine deaminase: pgeF.
- Xanthine => Xanthosine 5'-phosphate. Xanthosine 5'-phosphate + Diphosphate <=> Xanthine + 5-Phospho-alpha-D-ribose 1-diphosphate (R02142, EC 2.4.2.22, 2.4.2.8). Catalysed by hypoxanthine phosphoribosyltransferase: hpt; xanthine phosphoribosyltransferase: Ana3638_14745.
- Xanthosine 5'-phosphate => Xanthosine. Xanthosine 5'-phosphate + H2O <=> Xanthosine + Orthophosphate (R02719, EC 3.1.3.5). Catalysed by 5'/3'-nucleotidase: surE.
- Xanthosine <=> Xanthine. Xanthosine + Orthophosphate <=> Xanthine + alpha-D-Ribose 1-phosphate (R02297, EC 2.4.2.1). Catalysed by purine-nucleoside phosphorylase: Ana3638_17820; purine-nucleoside phosphorylase: deoD.
- Carbamoyl phosphate => HCO3- + Ammonia. ATP + Ammonia + HCO3- <=> ADP + Carbamoyl phosphate + H2O (R00150, EC 2.7.2.2). Catalysed by carbamate kinase: Ana3638_18595.
- P1,P4-Bis(5'-adenosyl)tetraphosphate => ADP. P1,P4-Bis(5'-adenosyl)tetraphosphate + H2O <=> 2 ADP (R00125, EC 3.6.1.41). Catalysed by bis(5'-nucleosyl)-tetraphosphatase (symmetrical): Ana3638_17370.
- ATP => AMP. ATP + H2O <=> AMP + Diphosphate (R00087, EC 3.6.1.9). Catalysed by nucleoside triphosphate diphosphatase: mazG (Ana3638_06640).
- ATP => dATP. ATP + Formate <=> dATP + CO2 + H2O (R11634, EC 1.1.98.6). Catalysed by ribonucleoside-triphosphate reductase (formate): nrdD (Ana3638_05880), Ana3638_21630.
- Guanine => GMP. GMP + Diphosphate <=> Guanine + 5-Phospho-alpha-D-ribose 1-diphosphate (R01229, EC 2.4.2.22, 2.4.2.8). Catalysed by hypoxanthine phosphoribosyltransferase: hpt; xanthine phosphoribosyltransferase: Ana3638_14745.
- dGTP => dGMP. dGTP + H2O <=> dGMP + Diphosphate (R01855, EC 3.6.1.-). Catalysed by XTP/dITP diphosphohydrolase: Ana3638_01145, Ana3638_03140.
- dGMP <=> Deoxyguanosine. dGMP + H2O <=> Deoxyguanosine + Orthophosphate (R01968, EC 3.1.3.5, 3.1.3.89). Catalysed by 5'/3'-nucleotidase: surE; 5'-deoxynucleotidase: Ana3638_07525.
- dGMP <=> dGDP. ATP + dGMP <=> ADP + dGDP (R02090, EC 2.7.4.8). Catalysed by guanylate kinase: Ana3638_05675.
- N6-Succino-2-amino-2'-deoxyadenylate => dZMP. N6-Succino-2-amino-2'-deoxyadenylate <=> dZMP + Fumarate (R12851, EC 4.3.2.2). Catalysed by adenylosuccinate lyase: Ana3638_01555.
- dZMP => dZDP. dZMP + ATP <=> dZDP + ADP (R12852, EC 2.7.4.8). Catalysed by guanylate kinase: Ana3638_05675.
- Deoxyguanosine <=> Guanine. Deoxyguanosine + Orthophosphate <=> Guanine + 2-Deoxy-D-ribose 1-phosphate (R01969, EC 2.4.2.1). Catalysed by purine-nucleoside phosphorylase: Ana3638_17820; purine-nucleoside phosphorylase: deoD.
- dGTP => Deoxyguanosine. dGTP + H2O <=> Deoxyguanosine + Triphosphate (R01856, EC 3.1.5.1). Catalysed by dGTPase: Ana3638_09840.
- GTP => GMP. GTP + H2O <=> GMP + Diphosphate (R00426, EC 3.6.1.9). Catalysed by nucleoside triphosphate diphosphatase: mazG.
- GTP => Guanosine 3'-diphosphate 5'-triphosphate. ATP + GTP <=> AMP + Guanosine 3'-diphosphate 5'-triphosphate (R00429, EC 2.7.6.5). Catalysed by GTP diphosphokinase / guanosine-3',5'-bis(diphosphate) 3'-diphosphatase: Ana3638_10790; GTP pyrophosphokinase: Ana3638_05280, Ana3638_16095.
- Guanosine 3',5'-bis(diphosphate) <=> GDP. Guanosine 3',5'-bis(diphosphate) + H2O <=> GDP + Diphosphate (R00336, EC 3.1.7.2). Catalysed by GTP diphosphokinase / guanosine-3',5'-bis(diphosphate) 3'-diphosphatase: Ana3638_10790.
- GTP => dGTP. GTP + Formate <=> dGTP + CO2 + H2O (R11633, EC 1.1.98.6). Catalysed by ribonucleoside-triphosphate reductase (formate): nrdD, Ana3638_21630.
- ITP => IMP. ITP + H2O <=> IMP + Diphosphate (R00720, EC 3.6.1.66). Catalysed by XTP/dITP diphosphohydrolase: Ana3638_01145, Ana3638_03140; nucleoside triphosphate diphosphatase: mazG.
- ADP-ribose => D-Ribose 5-phosphate. ADP-ribose + H2O <=> AMP + D-Ribose 5-phosphate (R01054, EC 3.6.1.13, 3.6.1.-). Catalysed by ADP-ribose diphosphatase: Ana3638_17890.
- alpha-D-Ribose 1-phosphate <=> D-Ribose 5-phosphate (R01057, EC 5.4.2.2, 5.4.2.7). Catalysed by phosphoglucomutase: Ana3638_07155; phosphopentomutase: Ana3638_04125.
- XTP => Xanthosine 5'-phosphate. XTP + H2O <=> Xanthosine 5'-phosphate + Diphosphate (R02720, EC 3.6.1.66). Catalysed by XTP/dITP diphosphohydrolase: Ana3638_01145, Ana3638_03140.
- dITP => 2'-Deoxyinosine 5'-phosphate. dITP + H2O <=> 2'-Deoxyinosine 5'-phosphate + Diphosphate (R03531, EC 3.6.1.66). Catalysed by XTP/dITP diphosphohydrolase: Ana3638_01145, Ana3638_03140.
- 3'-AMP => Adenosine. 3'-AMP + H2O <=> Adenosine + Orthophosphate (R01562, EC 3.1.3.6). Catalysed by 5'/3'-nucleotidase: surE.
- Guanosine 3'-phosphate => Guanosine. Guanosine 3'-phosphate + H2O <=> Guanosine + Orthophosphate (R02148, EC 3.1.3.6). Catalysed by 5'/3'-nucleotidase: surE.
- Sulfate => Adenylyl sulfate. ATP + Sulfate <=> Diphosphate + Adenylyl sulfate (R00529, EC 2.7.7.4). Catalysed by sulfate adenylyltransferase subunit 1: Ana3638_18035.

Modules complete in this genome
- PRPP biosynthesis, ribose-5P => PRPP (M00005)
